One subsystem of Path2Models BMID000000140908, a genome-scale metabolic model of Vibrio sp. EJY3: 1 reaction and 4 genes.
The model assigns no subsystems; reactions are grouped by the KEGG pathway of their KEGG reaction, so a group may be only a fragment of its pathway. Arrows are two-way because the pipeline did not curate directions.

reaction | equation | compartment | EC | gene rule | PMID
Acetyl-CoA:carbon-dioxide ligase (ADP-forming) | H(+) + malonyl-CoA(5-) + ADP + phosphate <=> acetyl-CoA(4-) + ATP + bicarbonate | intracellular | 6.4.1.2 | VEJY3_11275 or VEJY3_11995 or VEJY3_14630 or VEJY3_14635 | -

Subsystem: Aflatoxin biosynthesis